kmar (Kluyveromyces_marxianus-GEM): Glycine, serine and threonine metabolism
Organism: Kluyveromyces marxianus
31 reactions and 39 genes.

1. R00830 C4 (Succinyl-CoA+Glycine=>5-Aminolevulinate+CoA+CO2) (00754)
   Glycine + Succinyl-CoA → 5-Aminolevulinate + CoA + CO2  (mitochondrion)
   Genes: COBRAProtein370 [gi_574142032_dbj_BAO39825.1_]

2. R00996 C4 (L-Threonine=>2-Oxobutanoate+NH3) (01075)
   L-Threonine → 2-Oxobutanoate + NH3  (mitochondrion)
   Genes: COBRAProtein557 [gi_574143160_dbj_BAO40951.1_]

3. R01388 C4 (D-Glycerate+NAD+<=>Hydroxypyruvate+NADH+H+) (01834)
   D-Glycerate + NAD+ ⇌ Hydroxypyruvate + H+ + NADH  (mitochondrion)
   Genes: COBRAProtein17 [gi_574139924_dbj_BAO37719.1_]

4. R01771 C3 (ATP+L-Homoserine=>ADP+O-Phospho-L-homoserine) (01047)
   ATP + L-Homoserine → O-Phospho-L-homoserine + ADP  (cytoplasm)
   Genes: COBRAProtein166 [gi_574140750_dbj_BAO38544.1_]

5. R01466 C3 (O-Phospho-L-homoserine+H2O=>L-Threonine+Orthophosphate) (01290)
   O-Phospho-L-homoserine + H2O → L-Threonine + Orthophosphate  (cytoplasm)
   Genes: COBRAProtein363 [gi_574141993_dbj_BAO39786.1_]

6. R00996 C3 (L-Threonine=>2-Oxobutanoate+NH3) (01073)
   L-Threonine → NH3 + 2-Oxobutanoate  (cytoplasm)
   Genes: COBRAProtein557 [gi_574143160_dbj_BAO40951.1_]

7. R00751 C3 (L-Threonine<=>Glycine+Acetaldehyde) (00510)
   L-Threonine ⇌ Glycine + Acetaldehyde  (cytoplasm)
   Genes: COBRAProtein138 [gi_574140608_dbj_BAO38403.1_] or COBRAProtein335 [gi_574141777_dbj_BAO39570.1_] or COBRAProtein138 [gi_574140608_dbj_BAO38403.1_] or COBRAProtein335 [gi_574141777_dbj_BAO39570.1_]

8. R03425 C3 (Glycine+Lipoylprotein=>S-Aminomethyldihydrolipoylprotein+CO2) (01068)
   Glycine + Lipoylprotein → S-Aminomethyldihydrolipoylprotein + CO2  (cytoplasm)
   Genes: COBRAProtein564 [gi_574143196_dbj_BAO40987.1_]

9. R04125 C3 (S-Aminomethyldihydrolipoylprotein+Tetrahydrofolate=>Dihydrolipoylprotein+5,10-Methylenetetrahydrofolate+NH3) (01320)
   Tetrahydrofolate + S-Aminomethyldihydrolipoylprotein → NH3 + 5,10-Methylenetetrahydrofolate + Dihydrolipoylprotein  (cytoplasm)
   Genes: COBRAProtein542 [gi_574143094_dbj_BAO40885.1_]

10. R00945 C3 (5,10-Methylenetetrahydrofolate+Glycine+H2O<=>Tetrahydrofolate+L-Serine) (01774)
   Glycine + 5,10-Methylenetetrahydrofolate + H2O ⇌ Tetrahydrofolate + L-Serine  (cytoplasm)
   Genes: COBRAProtein202 [gi_574140969_dbj_BAO38763.1_] or COBRAProtein517 [gi_574142913_dbj_BAO40704.1_] or COBRAProtein202 [gi_574140969_dbj_BAO38763.1_] or COBRAProtein517 [gi_574142913_dbj_BAO40704.1_]

11. R01800 C3 (CDP-diacylglycerol+L-Serine=>CMP+Phosphatidylserine) (01407)
   L-Serine + CDP-diacylglycerol → Phosphatidylserine + CMP  (cytoplasm)
   Genes: COBRAProtein192 [gi_574140926_dbj_BAO38720.1_]

12. R00220 C3 (L-Serine<=>Pyruvate+NH3) (01071)
   L-Serine ⇌ NH3 + Pyruvate  (cytoplasm)
   Genes: COBRAProtein6 [gi_574139845_dbj_BAO37640.1_] or COBRAProtein253 [gi_574141301_dbj_BAO39095.1_] or COBRAProtein6 [gi_574139845_dbj_BAO37640.1_] or COBRAProtein253 [gi_574141301_dbj_BAO39095.1_] or COBRAProtein557 [gi_574143160_dbj_BAO40951.1_]

13. R02722 C3 (L-Serine+Indoleglycerolphosphate=>L-Tryptophan+D-Glyceraldehyde3-phosphate+H2O) (01060)
   Indoleglycerol phosphate + L-Serine → L-Tryptophan + D-Glyceraldehyde 3-phosphate + H2O  (cytoplasm)
   Genes: COBRAProtein160 [gi_574140710_dbj_BAO38504.1_]

14. R01290 C3 (L-Serine+L-Homocysteine=>L-Cystathionine+H2O) (01057)
   L-Homocysteine + L-Serine → H2O + L-Cystathionine  (cytoplasm)
   Genes: COBRAProtein198 [gi_574140952_dbj_BAO38746.1_]

15. R01001 C3 (L-Cystathionine+H2O=>L-Cysteine+NH3+2-Oxobutanoate) (00625)
   H2O + L-Cystathionine → NH3 + L-Cysteine + 2-Oxobutanoate  (cytoplasm)
   Genes: COBRAProtein212 [gi_574141018_dbj_BAO38812.1_] or COBRAProtein837 [gi_574144929_dbj_BAO42717.1_]

16. R00372 C3 (Glycine+2-Oxoglutarate=>Glyoxylate+L-Glutamate) (00225)
   Glycine + 2-Oxoglutarate → L-Glutamate + Glyoxylate  (cytoplasm)
   Genes: COBRAProtein201 [gi_574140968_dbj_BAO38762.1_]

17. R04173 C3 (3-Phosphonooxypyruvate+L-Glutamate=>O-Phospho-L-serine+2-Oxoglutarate) (01104)
   L-Glutamate + 3-Phosphonooxypyruvate → O-Phospho-L-serine + 2-Oxoglutarate  (cytoplasm)
   Genes: COBRAProtein39 [gi_574140047_dbj_BAO37842.1_]

18. R00582 C3 (O-Phospho-L-serine+H2O=>L-Serine+Orthophosphate) (01239)
   O-Phospho-L-serine + H2O → Orthophosphate + L-Serine  (cytoplasm)
   Genes: COBRAProtein620 [gi_574143579_dbj_BAO41369.1_]

19. R06171 C3 (L-Allothreonine<=>Glycine+Acetaldehyde) (00512)
   L-Allothreonine ⇌ Glycine + Acetaldehyde  (cytoplasm)
   Genes: COBRAProtein138 [gi_574140608_dbj_BAO38403.1_] or COBRAProtein335 [gi_574141777_dbj_BAO39570.1_] or COBRAProtein138 [gi_574140608_dbj_BAO38403.1_] or COBRAProtein335 [gi_574141777_dbj_BAO39570.1_]

20. R00366 C3 (Glycine+H2O+Oxygen=>Glyoxylate+NH3+Hydrogenperoxide) (00529)
   Glycine + Oxygen + H2O → NH3 + Glyoxylate + Hydrogen peroxide  (cytoplasm)
   Genes: COBRAProtein387 [gi_574142142_dbj_BAO39935.1_] or COBRAProtein270 [gi_574141438_dbj_BAO39232.1_] or COBRAProtein73 [gi_574140264_dbj_BAO38059.1_]

21. R01388 C3 (D-Glycerate+NAD+<=>Hydroxypyruvate+NADH+H+) (01820)
   NAD+ + D-Glycerate ⇌ NADH + H+ + Hydroxypyruvate  (cytoplasm)
   Genes: COBRAProtein17 [gi_574139924_dbj_BAO37719.1_]

22. R01392 C3 (D-Glycerate+NADP+<=>Hydroxypyruvate+NADPH+H+) (00400)
   D-Glycerate + NADP+ ⇌ H+ + Hydroxypyruvate + NADPH  (cytoplasm)
   Genes: COBRAProtein17 [gi_574139924_dbj_BAO37719.1_]

23. R01800 C4 (CDP-diacylglycerol+L-Serine=>CMP+Phosphatidylserine) (01041)
   L-Serine + CDP-diacylglycerol → Phosphatidylserine + CMP  (mitochondrion)
   Genes: COBRAProtein192 [gi_574140926_dbj_BAO38720.1_]

24. R01518 C3 (2-Phospho-D-glycerate<=>3-Phospho-D-glycerate) (01304)
   2-Phospho-D-glycerate ⇌ 3-Phospho-D-glycerate  (cytoplasm)
   Genes: COBRAProtein427 [gi_574142356_dbj_BAO40148.1_] or COBRAProtein850 [gi_764014306_dbj_BAO38556.2_] or COBRAProtein34 [gi_574140009_dbj_BAO37804.1_] or COBRAProtein52 [gi_574140132_dbj_BAO37927.1_]

25. R01513 C3 (3-Phospho-D-glycerate+NAD+=>3-Phosphonooxypyruvate+NADH+H+) (01280)
   NAD+ + 3-Phospho-D-glycerate → NADH + H+ + 3-Phosphonooxypyruvate  (cytoplasm)
   Genes: COBRAProtein362 [gi_574141979_dbj_BAO39772.1_]

26. R08557 C3 (Choline+NAD+<=>Betainealdehyde+NADH+H+) (00142)
   NAD+ + Choline ⇌ NADH + H+ + Betaine aldehyde  (cytoplasm)
   Genes: COBRAProtein176 [gi_574140822_dbj_BAO38616.1_] or COBRAProtein419 [gi_574142334_dbj_BAO40126.1_] or COBRAProtein444 [gi_574142452_dbj_BAO40244.1_] or COBRAProtein820 [gi_574144829_dbj_BAO42617.1_] or COBRAProtein176 [gi_574140822_dbj_BAO38616.1_] or COBRAProtein419 [gi_574142334_dbj_BAO40126.1_] or COBRAProtein444 [gi_574142452_dbj_BAO40244.1_] or COBRAProtein820 [gi_574144829_dbj_BAO42617.1_] or COBRAProtein176 [gi_574140822_dbj_BAO38616.1_] or COBRAProtein419 [gi_574142334_dbj_BAO40126.1_] or COBRAProtein444 [gi_574142452_dbj_BAO40244.1_] or COBRAProtein820 [gi_574144829_dbj_BAO42617.1_] or COBRAProtein176 [gi_574140822_dbj_BAO38616.1_] or COBRAProtein419 [gi_574142334_dbj_BAO40126.1_] or COBRAProtein444 [gi_574142452_dbj_BAO40244.1_] or COBRAProtein820 [gi_574144829_dbj_BAO42617.1_] or COBRAProtein155 [gi_574140669_dbj_BAO38463.1_] or COBRAProtein502 [gi_574142856_dbj_BAO40648.1_] or COBRAProtein560 [gi_574143178_dbj_BAO40969.1_] or COBRAProtein502 [gi_574142856_dbj_BAO40648.1_]

27. R08558 C3 (Choline+NADP+<=>Betainealdehyde+NADPH+H+) (00163)
   Choline + NADP+ ⇌ H+ + Betaine aldehyde + NADPH  (cytoplasm)
   Genes: COBRAProtein176 [gi_574140822_dbj_BAO38616.1_] or COBRAProtein419 [gi_574142334_dbj_BAO40126.1_] or COBRAProtein444 [gi_574142452_dbj_BAO40244.1_] or COBRAProtein820 [gi_574144829_dbj_BAO42617.1_] or COBRAProtein176 [gi_574140822_dbj_BAO38616.1_] or COBRAProtein419 [gi_574142334_dbj_BAO40126.1_] or COBRAProtein444 [gi_574142452_dbj_BAO40244.1_] or COBRAProtein820 [gi_574144829_dbj_BAO42617.1_] or COBRAProtein176 [gi_574140822_dbj_BAO38616.1_] or COBRAProtein419 [gi_574142334_dbj_BAO40126.1_] or COBRAProtein444 [gi_574142452_dbj_BAO40244.1_] or COBRAProtein820 [gi_574144829_dbj_BAO42617.1_] or COBRAProtein176 [gi_574140822_dbj_BAO38616.1_] or COBRAProtein419 [gi_574142334_dbj_BAO40126.1_] or COBRAProtein444 [gi_574142452_dbj_BAO40244.1_] or COBRAProtein820 [gi_574144829_dbj_BAO42617.1_] or COBRAProtein155 [gi_574140669_dbj_BAO38463.1_] or COBRAProtein502 [gi_574142856_dbj_BAO40648.1_] or COBRAProtein560 [gi_574143178_dbj_BAO40969.1_] or COBRAProtein502 [gi_574142856_dbj_BAO40648.1_]

28. R00480 C3 (ATP+L-Aspartate=>ADP+4-Phospho-L-aspartate) (01584)
   ATP + L-Aspartate → 4-Phospho-L-aspartate + ADP  (cytoplasm)
   Genes: COBRAProtein461 [gi_574142574_dbj_BAO40366.1_]

29. R02291 C3 (4-Phospho-L-aspartate+NADPH+H+=>L-Aspartate4-semialdehyde+Orthophosphate+NADP+) (01661)
   H+ + 4-Phospho-L-aspartate + NADPH → L-Aspartate 4-semialdehyde + Orthophosphate + NADP+  (cytoplasm)
   Genes: COBRAProtein590 [gi_574143366_dbj_BAO41157.1_]

30. R01773 C3 (L-Homoserine+NAD+<=>L-Aspartate4-semialdehyde+NADH+H+) (00084)
   NAD+ + L-Homoserine ⇌ NADH + H+ + L-Aspartate 4-semialdehyde  (cytoplasm)
   Genes: COBRAProtein483 [gi_574142723_dbj_BAO40515.1_]

31. R01775 C3 (L-Homoserine+NADP+<=>L-Aspartate4-semialdehyde+NADPH+H+) (00081)
   L-Homoserine + NADP+ ⇌ H+ + L-Aspartate 4-semialdehyde + NADPH  (cytoplasm)
   Genes: COBRAProtein483 [gi_574142723_dbj_BAO40515.1_]